Organism: Tripterygium wilfordii
Source: MapMan bin assignment (PLAZA 5.0)

Subgroup 1 (2):
TWI59G0736, TWI75G1661

Subgroup 2 (7):
TWI18G1067, TWI53G0718, TWI59G0302, TWI60G1575, TWI74G1318, TWI75G0679, TWI77G0246

Nucleotide exchange factor (3):
TWI34G1915, TWI36G0527, TWI60G0919

MapMan bin: Protein homeostasis > protein quality control > plastidial Hsp70 chaperone system
Identifier: 19.1.4
Parent bin: Protein homeostasis > protein quality control
Child terms with annotated genes: Protein homeostasis > protein quality control > plastidial Hsp70 chaperone system > chaperone (cpHsc70) (2); Protein homeostasis > protein quality control > plastidial Hsp70 chaperone system > co-chaperone (Hsp40) (7); Protein homeostasis > protein quality control > plastidial Hsp70 chaperone system > nucleotide exchange factor (CGE) (3)
